Organism: archaeon bin779, genome GCA_020355185.1 (Other_Archaea); 12 of 21 orthologous groups of one pathway present.

- RpsB, Ribosomal protein S2 (COG0052): JSV92_05170 (UCG95395.1, 195 aa)
- RpsC, Ribosomal protein S3 (COG0092): JSV92_00770 (UCG95566.1, 317 aa)
- RpsD, Ribosomal protein S4 or related protein (COG0522): JSV92_00630 (UCG95541.1, 157 aa)
- RpsE, Ribosomal protein S5 (COG0098): JSV92_00690 (UCG95552.1, 229 aa)
- RpsH, Ribosomal protein S8 (COG0096): JSV92_00720 (UCG95558.1, 124 aa)
- RpsI, Ribosomal protein S9 (COG0103): JSV92_00605 (UCG95536.1, 135 aa)
- RpsK, Ribosomal protein S11 (COG0100): JSV92_00625 (UCG95540.1, 128 aa)
- RpsM, Ribosomal protein S13 (COG0099): JSV92_00635 (UCG95542.1, 203 aa)
- RpsN, Ribosomal protein S14 (COG0199): JSV92_00725 (UCG95559.1, 43 aa)
- RpsO, Ribosomal protein S15P/S13E (COG0184): JSV92_02070 (UCG95931.1, 162 aa)
- RpsQ, Ribosomal protein S17 (COG0186): JSV92_00750 (UCG95564.1, 114 aa)
- RpsS, Ribosomal protein S19 (COG0185): JSV92_00780 (UCG95568.1, 128 aa)
Not found in this genome: RpsA (COG0539), RpsF (COG0360), RpsG (COG0049), RpsJ (COG0051), RpsL (COG0048), RpsP (COG0228), RpsR (COG0238), RpsT (COG0268), RpsU (COG0828)

Pathway or system: Ribosome 30S subunit.
